Organism: Izhakiella australiensis. Proteins placed by automatic annotation (unreviewed entries).

Sub-pathway: L-serine from 3-phospho-D-glycerate
Step 1 of 3: phosphoglycerate dehydrogenase (EC 1.1.1.95); 2-oxoglutarate reductase (EC 1.1.1.399). Genes: BTJ39_12740 (A0A1S8YKB3)
  (2R)-3-phosphoglycerate + NAD(+) = 3-phosphooxypyruvate + NADH + H(+) [RHEA:12641]
  (R)-2-hydroxyglutarate + NAD(+) = 2-oxoglutarate + NADH + H(+) [RHEA:49612]
Step 2 of 3: phosphoserine transaminase (EC 2.6.1.52). Genes: serC (BTJ39_07250, A0A1S8YP68)
  O-phospho-L-serine + 2-oxoglutarate = 3-phosphooxypyruvate + L-glutamate [RHEA:14329]
  4-(phosphooxy)-L-threonine + 2-oxoglutarate = (R)-3-hydroxy-2-oxo-4-phosphooxybutanoate + L-glutamate [RHEA:16573]
Step 3 of 3: phosphoserine phosphatase (EC 3.1.3.3). Genes: BTJ39_11375 (A0A1S8YM78)
  O-phospho-D-serine + H2O = D-serine + phosphate [RHEA:24873]
  O-phospho-L-serine + H2O = L-serine + phosphate [RHEA:21208]

Pathway: L-serine biosynthesis (amino-acid biosynthesis) in Izhakiella australiensis.
